Organism: Yersinia pseudotuberculosis IP 32953. Proteins placed by automatic annotation (unreviewed entries).

Member. Genes: mpaA (YPTB2259, Q66A73)
  L-alanyl-gamma-D-glutamyl-meso-2,6-diaminopimelate + H2O = L-alanyl-D-glutamate + meso-2,6-diaminopimelate [RHEA:28398]

Pathway: peptidoglycan degradation (cell wall degradation) in Yersinia pseudotuberculosis IP 32953.
